A KEGG organism pathway
Organism: Microcebus murinus (gray mouse lemur) (Eukaryotes > Animals > Mammals > Primates)
Derived from the reference map by orthology, which does not show that the pathway is active here.

Interactions and regulation (reference wiring, genes placed by orthology)
- The complex of EEA1 + RAB5A/RAB5B/RAB5C binds PIK3C3.
- The complex of DYNC1H1 group (DYNC1H1, DYNC2H1, DYNC1I1, DYNC1I2, DYNC1LI2, DYNC1LI1) + RAB7A/RAB7B/105883796 [RAB7A] binds the complex of TUBA4A group (TUBA4A, TUBAL3, TUBA8, TUBA1A, TUBA1C, 105860065 [TUBA], 105869479 [TUBA], 105877774 [TUBA]) + TUBB group (TUBB, TUBB6, TUBB4A, TUBB1, TUBB4B, 105873482 [TUBB], 105877917 [TUBB]).
- TUBA4A group binds TUBB group.

Genes
- PIK3C3 (105885389): phosphatidylinositol 3-kinase catalytic subunit type 3 [K00914; EC 2.7.1.137]
- PIKFYVE (105864310): 1-phosphatidylinositol 3-phosphate 5-kinase isoform X1 [K00921; EC 2.7.1.150]
- PIK3CA (105855821): phosphatidylinositol 4,5-bisphosphate 3-kinase catalytic subunit alpha isoform isoform X1 [K00922; EC 2.7.1.153]
- PIK3CB (105862660): phosphatidylinositol 4,5-bisphosphate 3-kinase catalytic subunit beta isoform isoform X1 [K00922; EC 2.7.1.153]
- PIK3CD (105886063): phosphatidylinositol 4,5-bisphosphate 3-kinase catalytic subunit delta isoform isoform X1 [K00922; EC 2.7.1.153]
- ALPL (105873619): alkaline phosphatase, tissue-nonspecific isozyme isoform X1 [K01077; EC 3.1.3.1]
- ALPI (105886163): alkaline phosphatase [K01077; EC 3.1.3.1]
- 105866609: LOW QUALITY PROTEIN: cathepsin G [K01319; EC 3.4.21.20]
- ELANE (105860756): neutrophil elastase [K01327; EC 3.4.21.37]
- CFD (105860758): myeloblastin [K01350; EC 3.4.21.76]
- CTSB (105864815): cathepsin B [K01363; EC 3.4.22.1]
- CTSV (105855641): cathepsin L1-like [K01365; EC 3.4.22.15]
- 105857855: cathepsin L1-like [K01365; EC 3.4.22.15]
- 105881337: cathepsin L1 [K01365; EC 3.4.22.15]
- CTSS (105873003): cathepsin S [K01368; EC 3.4.22.27]
- CTSK (105873002): cathepsin K [K01371; EC 3.4.22.38]
- CTSD (105859823): cathepsin D [K01379; EC 3.4.23.5]
- MMP8 (105874593): matrix metalloproteinase-8 (neutrophil collagenase) [K01402; EC 3.4.24.34]
- MMP9 (105859286): matrix metalloproteinase-9 [K01403; EC 3.4.24.35]
- DNM3 (105871673): dynamin-3 isoform X1 [K01528; EC 3.6.5.5]
- DNM1 (105875245): dynamin-1 isoform X1 [K01528; EC 3.6.5.5]
- ATP6V1H (105864102): V-type proton ATPase subunit H [K02144]
- ATP6V1A (105883925): V-type proton ATPase catalytic subunit A [K02145; EC 7.1.2.2]
- ATP6V0D1 (105859010): V-type proton ATPase subunit d 1 [K02146]
- ATP6V0D2 (105876551): V-type proton ATPase subunit d 2 [K02146]
- ATP6V1B1 (105863253): V-type proton ATPase subunit B, kidney isoform isoform X1 [K02147]
- ATP6V1B2 (105882561): LOW QUALITY PROTEIN: V-type proton ATPase subunit B, brain isoform [K02147]
- ATP6V1C2 (105879031): V-type proton ATPase subunit C 2 isoform X2 [K02148]
- ATP6V1C1 (105882158): V-type proton ATPase subunit C 1 [K02148]
- ATP6V1D (105880241): LOW QUALITY PROTEIN: V-type proton ATPase subunit D [K02149]
- ATP6V1E1 (105861868): V-type proton ATPase subunit E 1 [K02150]
- ATP6V1E2 (105867065): V-type proton ATPase subunit E 2 [K02150]
- ATP6V1F (105884851): V-type proton ATPase subunit F [K02151]
- ATP6V1G2 (105858140): V-type proton ATPase subunit G 2 isoform X1 [K02152]
- ATP6V1G3 (105860071): V-type proton ATPase subunit G 3 [K02152]
- ATP6V1G1 (105873684): V-type proton ATPase subunit G 1 [K02152]
- ATP6V0E1 (105871868): V-type proton ATPase subunit e 1 [K02153]
- ATP6V0E2 (105883147): LOW QUALITY PROTEIN: V-type proton ATPase subunit e 2 [K02153]
- ATP6V0A4 (105859114): V-type proton ATPase 116 kDa subunit a [K02154]
- ATP6V0A1 (105859413): V-type proton ATPase 116 kDa subunit a isoform X1 [K02154]
- TCIRG1 (105867428): V-type proton ATPase 116 kDa subunit a [K02154]
- ATP6V0A2 (105880859): V-type proton ATPase 116 kDa subunit a [K02154]
- ATP6V0C (105859675): V-type proton ATPase 16 kDa proteolipid subunit [K02155]
- PIK3R2 (105855026): phosphatidylinositol 3-kinase regulatory subunit beta [K02649]
- PIK3R3 (105877483): phosphatidylinositol 3-kinase regulatory subunit gamma isoform X1 [K02649]
- PIK3R1 (105881219): phosphatidylinositol 3-kinase regulatory subunit alpha isoform X1 [K02649]
- ATP6V0B (105877430): V-type proton ATPase 21 kDa proteolipid subunit isoform X1 [K03661]
- ATP6AP1 (105867808): V-type proton ATPase subunit S1 [K03662]
- C3 (105869696): complement C3 isoform X1 [K03990]
- 105870138: mannose-binding protein A-like [K03991]
- MBL2 (105870297): mannose-binding protein C isoform X1 [K03991]
- CR1 (105868175): complement receptor type 1 [K04011]
- 109730106: complement component receptor 1-like protein [K04011]
- CD14 (105862649): monocyte differentiation antigen CD14 [K04391]
- RAC1 (105868254): ras-related C3 botulinum toxin substrate 1 isoform X1 [K04392]
- DCTN1 (105884583): dynactin subunit 1 isoform X7 [K04648]
- COMP (105854973): LOW QUALITY PROTEIN: cartilage oligomeric matrix protein [K04659]
- THBS4 (105872629): thrombospondin-4 isoform X2 [K04659]
- THBS3 (105873172): thrombospondin-3 [K04659]
- THBS2 (105881065): LOW QUALITY PROTEIN: thrombospondin-2 [K04659]
- CFTR (105869370): cystic fibrosis transmembrane conductance regulator isoform X1 [K05031; EC 5.6.1.6]
- 105881499: defensin, alpha [K05230]
- 105881500: defensin, alpha [K05230]
- TAP1 (105886022): antigen peptide transporter 1 isoform X1 [K05653; EC 7.4.2.14]
- TAP2 (105886025): antigen peptide transporter 2 [K05654; EC 7.4.2.14]
- ACTB (105868294): actin, cytoplasmic 1 [K05692]
- ACTG1 (105884969): actin, cytoplasmic 2 [K05692]
- ITGB1 (105857729): integrin beta-1 [K05719]
- SYK (105876181): tyrosine-protein kinase SYK isoform X1 [K05855; EC 2.7.10.2]
- 105879342: platelet glycoprotein 4 [K06259]
- ITGAM (105871036): integrin alpha-M isoform X1 [K06461]
- 105873562: low affinity immunoglobulin gamma Fc region receptor III-like isoform X1 [K06463]
- 105876204: integrin beta-2-like [K06464]
- 105879083: LOW QUALITY PROTEIN: integrin beta-2-like [K06464]
- ITGB2 (105879643): integrin beta-2 [K06464]
- FCGR2A (105873561): low affinity immunoglobulin gamma Fc region receptor II-a isoform X1 [K06472]
- ITGA2 (105857786): integrin alpha-2 isoform X1 [K06481]
- ITGA5 (105871251): integrin alpha-5 [K06484]
- ITGAV (105879310): integrin alpha-V isoform X1 [K06487]
- ITGB3 (105863671): integrin beta-3 [K06493]
- CD63 (105864834): CD63 antigen [K06497]
- FCGR1A (105865511): high affinity immunoglobulin gamma Fc receptor I-like isoform X1 [K06498]
- NCR1 (105877181): immunoglobulin alpha Fc receptor isoform X1 [K06513]
- LAMP2 (105856953): lysosome-associated membrane glycoprotein 2 isoform X1 [K06528]
- LAMP1 (105871937): lysosome-associated membrane glycoprotein 1 [K06528]
- MSR1 (105868942): macrophage scavenger receptor types I and II isoform X1 [K06558]
- PLA2R1 (105860474): secretory phospholipase A2 receptor isoform X1 [K06560]
- MRC2 (105861663): C-type mannose receptor 2 [K06560]
- MRC1 (105862388): LOW QUALITY PROTEIN: macrophage mannose receptor 1 [K06560]
- 105885453: CD209 antigen-like [K06563]
- 105885647: CD209 antigen-like protein 2 [K06563]
- ITGB5 (105879856): integrin beta-5 isoform X1 [K06588]
- 105855949: MHC class I antigen [K06751]
- 105855951: MHC class I antigen [K06751]
- 105858107: MHC class I antigen [K06751]
- 105870762: MHC class I antigen [K06751]
- 105870764: MHC class I antigen [K06751]
- 105870765: MHC class I antigen [K06751]
- 105870766: MHC class I antigen [K06751]
- 105870767: MHC class I antigen [K06751]
- 105869751: MHC class II antigen [K06752]
- 105869752: MHC class II antigen [K06752]
- 105869753: MHC class II antigen [K06752]
- 105872012: MHC class II antigen [K06752]
- 105876782: MHC class II antigen [K06752]
- 105876793: MHC class II antigen [K06752]
- 105886004: MHC class II antigen [K06752]
- 105886005: MHC class II antigen [K06752]
- 105886009: MHC class II antigen [K06752]
- 105886010: MHC class II antigen [K06752]
- 105886015: MHC class II antigen [K06752]
- 105886026: MHC class II antigen [K06752]
- 105886027: MHC class II antigen [K06752]
- 105862892: uncharacterized protein LOC105862892 [K06856]
- 105883149: uncharacterized protein LOC105883149 [K06856]
- SEC61G (105877220): protein transport protein Sec61 subunit gamma [K07342]
- TUBA4A (105857673): tubulin alpha-4A chain [K07374]
- TUBAL3 (105858209): tubulin alpha chain-like 3 [K07374]
- 105860065: tubulin alpha-8 chain [K07374]
- TUBA8 (105861860): tubulin alpha-8 chain [K07374]
- 105869479: tubulin alpha-1A chain-like isoform X1 [K07374]
- TUBA1A (105869496): tubulin alpha-1A chain [K07374]
- TUBA1C (105869504): tubulin alpha-1C chain [K07374]
- 105877774: tubulin alpha-3 chain [K07374]
- TUBB (105855398): tubulin beta chain [K07375]
- TUBB6 (105860986): tubulin beta-6 chain isoform X1 [K07375]
- TUBB4A (105869676): tubulin beta-4A chain [K07375]
- 105873482: tubulin beta-2A chain isoform X1 [K07375]
- TUBB1 (105874513): tubulin beta-1 chain [K07375]
- 105877917: tubulin beta chain-like [K07375]
- TUBB4B (105882254): tubulin beta-4B chain [K07375]
- RAC2 (105883746): ras-related C3 botulinum toxin substrate 2 isoform X1 [K07860]
- RAB27A (105881422): ras-related protein Rab-27A [K07885]
- RAB27B (105860614): ras-related protein Rab-27B [K07886]
- RAB5A (105881575): ras-related protein Rab-5A [K07887]
- RAB5B (105864957): ras-related protein Rab-5B [K07888]
- RAB5C (105859435): ras-related protein Rab-5C [K07889]
- RAB7A (105882988): ras-related protein Rab-7a [K07897; EC 3.6.5.2]
- 105883796: ras-related protein Rab-7a-like [K07897; EC 3.6.5.2]
- RAB7B (105868893): ras-related protein Rab-7b [K07898]
- CYBA (105855896): cytochrome b-245 light chain [K08009]
- NCF2 (105855168): neutrophil cytosol factor 2 [K08010]
- NCF1 (105858822): neutrophil cytosol factor 1 [K08011]
- NCF4 (105883726): neutrophil cytosol factor 4 isoform X1 [K08012]
- CANX (105885203): calnexin isoform X1 [K08054]
- 105877546: calreticulin-like isoform X1 [K08057]
- CALR (105885495): calreticulin [K08057]
- PIK3R4 (105872695): phosphoinositide 3-kinase regulatory subunit 4 isoform X1 [K08333; EC 2.7.11.1]
- BECN1 (105859442): beclin-1 isoform X1 [K08334]
- ATG12 (105859520): ubiquitin-like protein ATG12 [K08336]
- ATG7 (105882655): ubiquitin-like modifier-activating enzyme ATG7 isoform X1 [K08337]
- ATG5 (105864958): autophagy protein 5 isoform X1 [K08339]
- GABARAPL1 (105866301): gamma-aminobutyric acid receptor-associated protein-like 1 [K08341]
- GABARAPL2 (105875460): gamma-aminobutyric acid receptor-associated protein-like 2 [K08341]
- GABARAP (105877898): gamma-aminobutyric acid receptor-associated protein [K08341]
- ATG4A (105863441): cysteine protease ATG4A isoform X1 [K08342; EC 3.4.22.-]
- ATG4B (105866388): cysteine protease ATG4B isoform X1 [K08342; EC 3.4.22.-]
- ATG4C (105872807): cysteine protease ATG4C isoform X1 [K08342; EC 3.4.22.-]
- ATG4D (105885584): cysteine protease ATG4D [K08342; EC 3.4.22.-]
- ATG3 (105883910): ubiquitin-like-conjugating enzyme ATG3 [K08343]
- STX7 (105855557): syntaxin-7 [K08488]
- STX18 (105857371): syntaxin-18 isoform X1 [K08492]
- SNAP23 (105872504): synaptosomal-associated protein 23 isoform X1 [K08508]
- VAMP7 (105861465): vesicle-associated membrane protein 7 isoform X1 [K08515]
- SEC22B (105869799): vesicle-trafficking protein SEC22b [K08517]
- OLR1 (105866308): oxidized low-density lipoprotein receptor 1 [K08763]
- SEC61B (105873780): protein transport protein Sec61 subunit beta [K09481]
- COLEC12 (105860929): collectin-12 [K10062]
- COLEC11 (105870530): collectin-11 isoform X1 [K10066]
- 105870139: pulmonary surfactant-associated protein A [K10067]
- SFTPD (105870136): pulmonary surfactant-associated protein D isoform X1 [K10068]
- CLEC7A (105866307): C-type lectin domain family 7 member A isoform X1 [K10074]
- M6PR (105878277): cation-dependent mannose-6-phosphate receptor [K10089]
- FCN3 (105863481): ficolin-3 isoform X1 [K10104]
- FCN2 (105880809): ficolin-2 [K10104]
- TLR2 (105881794): toll-like receptor 2 [K10159]
- TLR4 (105873668): toll-like receptor 4 isoform X1 [K10160]
- TLR6 (105865427): toll-like receptor 6 [K10169]
- DYNC1H1 (105861057): cytoplasmic dynein 1 heavy chain 1 [K10413]
- DYNC2H1 (105874585): cytoplasmic dynein 2 heavy chain 1 [K10414]
- DYNC1I1 (105867254): cytoplasmic dynein 1 intermediate chain 1 isoform X1 [K10415]
- DYNC1I2 (105880719): cytoplasmic dynein 1 intermediate chain 2 isoform X1 [K10415]
- DYNC1LI2 (105858981): cytoplasmic dynein 1 light intermediate chain 2 [K10416]
- DYNC1LI1 (105873877): cytoplasmic dynein 1 light intermediate chain 1 [K10416]
- DYNC2LI1 (105866823): cytoplasmic dynein 2 light intermediate chain 1 [K10417]
- DYNLL1 (105866898): dynein light chain 1, cytoplasmic [K10418]
- DYNLL2 (105870284): dynein light chain 2, cytoplasmic isoform X1 [K10418]
- 105875622: dynein light chain 1, cytoplasmic [K10418]
- DYNLRB2 (105861217): dynein light chain roadblock-type 2 [K10419]
- DYNLRB1 (105865826): dynein light chain roadblock-type 1 isoform X1 [K10419]
- DYNLT3 (105855599): dynein light chain Tctex-type 3 [K10420]
- DYNLT1 (105868612): dynein light chain Tctex-type 1 [K10420]
- DCTN2 (105877983): dynactin subunit 2 isoform X1 [K10424]
- DCTN3 (105874344): dynactin subunit 3 isoform X1 [K10425]
- DCTN4 (105885876): dynactin subunit 4 isoform X1 [K10426]
- DCTN5 (105879725): dynactin subunit 5 [K10427]
- DCTN6 (105882061): dynactin subunit 6 [K10428]
- MAP1LC3B (105855051): microtubule-associated proteins 1A/1B light chain 3B [K10435]
- 105863722: microtubule-associated proteins 1A/1B light chain 3C-like [K10435]
- MAP1LC3C (105863733): microtubule-associated proteins 1A/1B light chain 3C [K10435]
- MAP1LC3A (105865824): microtubule-associated proteins 1A/1B light chain 3A [K10435]
- MPO (105870807): myeloperoxidase [K10789; EC 1.11.2.2]
- SEC61A1 (105864878): protein transport protein Sec61 subunit alpha-like [K10956]
- SEC61A2 (105871989): protein transport protein Sec61 subunit alpha [K10956]
- 105885928: protein transport protein Sec61 subunit alpha-like [K10956]
- ANPEP (105870614): aminopeptidase N [K11140; EC 3.4.11.2]
- HGS (105884958): hepatocyte growth factor-regulated tyrosine kinase substrate [K12182]
- EEA1 (105877060): early endosome antigen 1 isoform X1 [K12478]
- FCGR2B (105873560): low affinity immunoglobulin gamma Fc region receptor II-b isoform X1 [K12560]
- NOS1 (105866961): nitric oxide synthase, brain isoform X1 [K13240; EC 1.14.13.39]
- STX4 (105871050): syntaxin-4 isoform X1 [K13502]
- VAMP2 (105877239): vesicle-associated membrane protein 2 [K13504]
- VAMP3 (105886096): vesicle-associated membrane protein 3 [K13505]
- STX12 (105863526): syntaxin-12 [K13813]
- CORO1A (105871127): coronin-1A [K13882]
- MARCO (105871948): macrophage receptor MARCO [K13884]
- SCARB1 (105880850): scavenger receptor class B member 1 isoform X1 [K13885]
- LYZ (105884631): lysozyme C [K13915; EC 3.2.1.17]
- ALB (105860269): serum albumin [K16141]
- ACTR1A (105874296): alpha-centractin [K16575]
- ACTR1B (105883658): beta-centractin [K16575]
- 105860188: LOW QUALITY PROTEIN: actin-related protein 10-like [K16576]
- ACTR10 (105882889): actin-related protein 10 [K16576]
- THBS1 (105872421): thrombospondin-1 [K16857]
- LTF (105874438): lactotransferrin [K17283; EC 3.4.21.-]
- ATG16L1 (105886147): autophagy-related protein 16-1 isoform X1 [K17890]
- RUBCN (105879751): run domain Beclin-1-interacting and cysteine-rich domain-containing protein [K19330]
- RABGEF1 (105871002): rab5 GDP\/GTP exchange factor isoform X1 [K20131]
- OSBPL1A (105860901): oxysterol-binding protein-related protein 1 isoform X1 [K20174]
- OSBPL2 (105875716): oxysterol-binding protein-related protein 2 isoform X1 [K20174]
- VPS11 (105876025): vacuolar protein sorting-associated protein 11 homolog [K20179]
- VPS16 (105866051): vacuolar protein sorting-associated protein 16 homolog [K20180]
- VPS18 (105872461): vacuolar protein sorting-associated protein 18 homolog [K20181]
- VPS33A (105880891): LOW QUALITY PROTEIN: vacuolar protein sorting-associated protein 33A [K20182]
- VPS39 (105872500): vam6/Vps39-like protein isoform X1 [K20183]
- VPS41 (105878260): vacuolar protein sorting-associated protein 41 homolog [K20184]
- MON1A (105874983): LOW QUALITY PROTEIN: vacuolar fusion protein MON1 homolog A [K20195]
- MON1B (105875468): vacuolar fusion protein MON1 homolog B isoform X1 [K20195]
- ATG16L2 (105860298): autophagy-related protein 16-2 isoform X1 [K20868]
- LCN2 (105875243): lipocalin 2 [K21129]
- UVRAG (105860307): UV radiation resistance-associated gene protein [K21249]
- CYBB (105855598): cytochrome b-245 heavy chain [K21421; EC 1.-.-.-]
- HVCN1 (105880929): voltage-gated hydrogen channel 1 [K22644]
- DNM2 (105885577): dynamin-2 isoform X1 [K23484; EC 3.6.5.5]
- AZU1 (105860759): azurocidin [K24665]
- BPI (105866126): bactericidal permeability-increasing protein [K25374]
- TIMD4 (105880506): T-cell immunoglobulin and mucin domain-containing protein 4 [K26936]
- CCZ1 (105868236): vacuolar fusion protein CCZ1 homolog [K27045]
- GAPVD1 (105875193): GTPase-activating protein and VPS9 domain-containing protein 1 isoform X1 [K27566]

The pathway described above: Phagosome - Microcebus murinus (gray mouse lemur)
KEGG pathway mmur04145
Class: Cellular Processes > Transport and catabolism
